A KEGG organism pathway
Organism: Mesobacillus subterraneus (Prokaryotes > Bacteria > Bacilli > Mesobacillus)
Derived from the reference map by orthology, which does not show that the pathway is active here.

Reactions
* 1-Acyl-sn-glycerol 3-phosphate => Phosphatidate. Phosphatidate + CoA <=> 1-Acyl-sn-glycerol 3-phosphate + Acyl-CoA (R02241, EC 2.3.1.51). Catalysed by 1-acyl-sn-glycerol-3-phosphate acyltransferase: LC048_06395, LC048_07050.
* Glycerol => sn-Glycerol 3-phosphate. ATP + Glycerol <=> ADP + sn-Glycerol 3-phosphate (R00847, EC 2.7.1.30). Catalysed by glycerol kinase: glpK (LC048_24830).
* Acyl phosphate + sn-Glycerol 3-phosphate => 1-Acyl-sn-glycerol 3-phosphate. Acyl phosphate + sn-Glycerol 3-phosphate <=> 1-Acyl-sn-glycerol 3-phosphate + Orthophosphate (R12241, EC 2.3.1.275). Catalysed by acyl phosphate:glycerol-3-phosphate acyltransferase: plsY (LC048_09600), plsY (LC048_21220).
* Diglucosyldiacylglycerol => Glycerophosphoglycoglycerolipid. Phosphatidylglycerol + Diglucosyldiacylglycerol <=> 1,2-Diacyl-sn-glycerol + Glycerophosphoglycoglycerolipid (R05081, EC 2.7.8.20). Catalysed by lipoteichoic acid synthase: LC048_05365, LC048_18560.
* alpha-Kojibiosyldiacylglycerol => Glycerophosphoglycoglycerolipid. Phosphatidylglycerol + alpha-Kojibiosyldiacylglycerol <=> 1,2-Diacyl-sn-glycerol + Glycerophosphoglycoglycerolipid (R10849, EC 2.7.8.20). Catalysed by lipoteichoic acid synthase: LC048_05365, LC048_18560.
* D-Glyceraldehyde <=> D-Glycerate. D-Glyceraldehyde + NAD+ + H2O <=> D-Glycerate + NADH + H+ (R01752, EC 1.2.1.3). Catalysed by aldehyde dehydrogenase (NAD+): LC048_10885, LC048_12280.
* D-Glycerate => 2-Phospho-D-glycerate. D-Glycerate + ATP <=> 2-Phospho-D-glycerate + ADP (R08572, EC 2.7.1.165). Catalysed by glycerate 2-kinase: LC048_09620.
* Acyl-[acyl-carrier protein] => Acyl phosphate. Acyl-[acyl-carrier protein] + Orthophosphate <=> Acyl phosphate + Acyl-carrier protein (R12240, EC 2.3.1.274). Catalysed by phosphate acyltransferase: plsX (LC048_13085).

The pathway described above: Glycerolipid metabolism - Mesobacillus subterraneus
KEGG pathway msut00561
Class: Metabolism > Lipid metabolism
